A KEGG organism pathway
Organism: Borreliella carolinensis (Prokaryotes > Bacteria > Spirochaetota > Borreliella)
Projected from a reference pathway through KEGG orthologs, so not all of it need apply to this organism.

Reactions
  di-trans,poly-cis-Undecaprenyl diphosphate => di-trans,poly-cis-Undecaprenyl phosphate. di-trans,poly-cis-Undecaprenyl diphosphate + H2O <=> di-trans,poly-cis-Undecaprenyl phosphate + Orthophosphate (R05627, EC 3.6.1.27). Catalysed by undecaprenyl-diphosphatase: QIA18_01590.
  UDP-D-glucose + 1,2-Diacyl-sn-glycerol => alpha-Glc-DAG. UDP-D-glucose + 1,2-Diacyl-sn-glycerol <=> UDP + alpha-Glc-DAG (R12902, EC 2.4.1.337). Catalysed by 1,2-diacylglycerol 3-alpha-glucosyltransferase: QIA18_02560.

This pathway is Teichoic acid biosynthesis - Borreliella carolinensis.
KEGG pathway bcaz00552
Class: Metabolism > Glycan biosynthesis and metabolism
